A KEGG organism pathway
Organism: Sphingomonas radiodurans (Prokaryotes > Bacteria > Alphaproteobacteria > Sphingomonas)
Genes are placed on KEGG's reference pathway by orthology. The organism may not use every step.

## Reaction sequence 1
(1) D-Fructose 6-phosphate <=> D-Mannose 6-phosphate. D-Mannose 6-phosphate <=> D-Fructose 6-phosphate (R00772, EC 5.3.1.8). Catalysed by mannose-6-phosphate isomerase: LLW23_03645; mannose-1-phosphate guanylyltransferase / mannose-6-phosphate isomerase: LLW23_03495.
(2) D-Mannose 6-phosphate <=> D-Mannose 1-phosphate (R01818, EC 5.4.2.8). Catalysed by phosphomannomutase: LLW23_06235.
(3) D-Mannose 1-phosphate => GDP-mannose. GTP + D-Mannose 1-phosphate <=> Diphosphate + GDP-mannose (R00885, EC 2.7.7.13). Catalysed by mannose-1-phosphate guanylyltransferase / mannose-6-phosphate isomerase: LLW23_03495.

## Reaction sequence 2
(1) GDP-mannose => GDP-4-dehydro-6-deoxy-D-mannose. GDP-mannose <=> GDP-4-dehydro-6-deoxy-D-mannose + H2O (R00888, EC 4.2.1.47). Catalysed by GDPmannose 4,6-dehydratase: gmd (LLW23_09445).
(2) GDP-4-dehydro-6-deoxy-D-mannose => GDP-L-fucose. GDP-L-fucose + NADP+ <=> GDP-4-dehydro-6-deoxy-D-mannose + NADPH + H+ (R05692, EC 1.1.1.271). Catalysed by GDP-L-fucose synthase: LLW23_09450.

## Further reactions
  D-Fructose => D-Fructose 6-phosphate. ATP + D-Fructose <=> ADP + D-Fructose 6-phosphate (R00760, EC 2.7.1.4). Catalysed by fructokinase: LLW23_14810.
  D-Fructose 1,6-bisphosphate => D-Fructose 6-phosphate. D-Fructose 1,6-bisphosphate + H2O <=> D-Fructose 6-phosphate + Orthophosphate (R00762, EC 3.1.3.11). Catalysed by fructose-1,6-bisphosphatase II / sedoheptulose-1,7-bisphosphatase: glpX (LLW23_05940).
  D-Fructose 1,6-bisphosphate <=> D-Glyceraldehyde 3-phosphate. D-Fructose 1,6-bisphosphate <=> Glycerone phosphate + D-Glyceraldehyde 3-phosphate (R01068, EC 4.1.2.13). Catalysed by fructose-bisphosphate aldolase, class I: LLW23_17130.
  D-Glyceraldehyde 3-phosphate <=> Glycerone phosphate (R01015, EC 5.3.1.1). Catalysed by triosephosphate isomerase (TIM): tpiA (LLW23_15870).
  D-Fructose 1-phosphate <=> Glycerone phosphate + D-Glyceraldehyde (R02568, EC 4.1.2.13). Catalysed by fructose-bisphosphate aldolase, class I: LLW23_17130.
  D-Mannose => D-Mannose 6-phosphate. Protein N(pi)-phospho-L-histidine + D-Mannose <=> Protein histidine + D-Mannose 6-phosphate (R02630, EC 2.7.1.191). Catalysed by mannose PTS system EIIA component: LLW23_17430.
  alpha-D-Glucose <=> D-Fructose (R00878, EC 5.3.1.5). Catalysed by xylose isomerase: xylA (LLW23_11930).
  D-Allose 6-phosphate <=> D-Allulose 6-phosphate (R09030, EC 5.3.1.6). Catalysed by ribose 5-phosphate isomerase B: rpiB (LLW23_06525).

This pathway is Fructose and mannose metabolism - Sphingomonas radiodurans.
KEGG pathway srad00051
Class: Metabolism > Carbohydrate metabolism

## Modules complete in this genome
  GDP-L-Fuc biosynthesis, GDP-Man => GDP-L-Fuc (M01016)
  GDP-Man biosynthesis, Fru-6P => GDP-Man (M01000)
